A KEGG organism pathway
Organism: Turicibacter sanguinis (Prokaryotes > Bacteria > other Bacillota > Turicibacter)
Projected from a reference pathway through KEGG orthologs, so not all of it need apply to this organism.

[Reactions]
- Ammonia => L-Glutamine. ATP + L-Glutamate + Ammonia <=> ADP + Orthophosphate + L-Glutamine (R00253, EC 6.3.1.2). Catalysed by glutamine synthetase: glnA (HLK68_03670).
- L-Glutamine => Carbamoyl phosphate. 2 ATP + L-Glutamine + HCO3- + H2O <=> 2 ADP + Orthophosphate + L-Glutamate + Carbamoyl phosphate (R00575, EC 6.3.5.5). Catalysed by carbamoyl-phosphate synthase large subunit: carB (HLK68_03730); carbamoyl-phosphate synthase small subunit: carA (HLK68_03735).
- L-Glutamine => Ammonia. L-Glutamine + H2O <=> L-Glutamate + Ammonia (R00256, EC 6.3.5.5). Catalysed by carbamoyl-phosphate synthase large subunit: carB; carbamoyl-phosphate synthase small subunit: carA.

The pathway described above: Arginine biosynthesis - Turicibacter sanguinis
KEGG pathway tsg00220
Class: Metabolism > Amino acid metabolism
